L-leucine biosynthesis in Cryobacterium cheniae

Class: Amino-acid biosynthesis. Proteins placed by automatic annotation (unreviewed entries).

Sub-pathway: L-leucine from 3-methyl-2-oxobutanoate
Step 1 of 4: 2-isopropylmalate synthase (EC 2.3.3.13). Genes: leuA (E3T23_10445, A0A4R8XRK9)
  3-methyl-2-oxobutanoate + acetyl-CoA + H2O = (2S)-2-isopropylmalate + CoA + H(+) [RHEA:21524]
Step 2 of 4: 3-isopropylmalate dehydratase (EC 4.2.1.33). Genes: leuD (E3T23_05800, A0A4R8XRG7), leuC (E3T23_05805, A0A4R8XTY6)
  (2R,3S)-3-isopropylmalate = (2S)-2-isopropylmalate [RHEA:32287]
Step 3 of 4: 3-isopropylmalate dehydrogenase (EC 1.1.1.85). Genes: leuB (E3T23_06365, A0A4R8XUP9)
  (2R,3S)-3-isopropylmalate + NAD(+) = 4-methyl-2-oxopentanoate + CO2 + NADH [RHEA:32271]
Step 4 of 4: branched-chain-amino-acid transaminase (EC 2.6.1.42). Genes: E3T23_06360 (A0A4R8XRN7)
  L-isoleucine + 2-oxoglutarate = (S)-3-methyl-2-oxopentanoate + L-glutamate [RHEA:24801]
  L-valine + 2-oxoglutarate = 3-methyl-2-oxobutanoate + L-glutamate [RHEA:24813]
  L-leucine + 2-oxoglutarate = 4-methyl-2-oxopentanoate + L-glutamate [RHEA:18321]
